Alpha-ribazole biosynthesis in Rhizobium oryziradicis

Class: Nucleoside biosynthesis. Proteins placed by automatic annotation (unreviewed entries).

Sub-pathway: alpha-ribazole from 5,6-dimethylbenzimidazole
Step 1 of 2: nicotinate-nucleotide--dimethylbenzimidazole phosphoribosyltransferase (EC 2.4.2.21). Genes: cobT (BJF95_08865, A0A1Q8ZR99)
  5,6-dimethylbenzimidazole + nicotinate beta-D-ribonucleotide = alpha-ribazole 5'-phosphate + nicotinate + H(+) [RHEA:11196]
